Pathway: Thiamine metabolism - Methylobacterium tardum
KEGG pathway mtad00730
Organism: Methylobacterium tardum (Prokaryotes > Bacteria > Alphaproteobacteria > Methylobacterium)
Projected from a reference pathway through KEGG orthologs, so not all of it need apply to this organism.
Class: Metabolism > Metabolism of cofactors and vitamins

[Thiamine biosynthesis, prokaryotes, AIR (+ DXP/glycine) => TMP/TPP (module M00895, partly present)]
1. Sulfur-carrier protein => Adenylyl-[sulfur-carrier protein]. Reaction R07459. No gene is listed for this step.
2. Adenylyl-[sulfur-carrier protein] => Thiocarboxy-[sulfur-carrier protein]. Reaction R07461. No gene is listed for this step.
3. New starting compound: Glycine => Iminoglycine. Glycine + Oxygen <=> Iminoglycine + Hydrogen peroxide (R07463, EC 1.4.3.19). Catalysed by glycine oxidase: thiO (M6G65_13435).
4. 1-Deoxy-D-xylulose 5-phosphate + Iminoglycine + Thiocarboxy-[sulfur-carrier protein] => 2-[(2R,5Z)-2-Carboxy-4-methylthiazol-5(2H)-ylidene]ethyl phosphate. 1-Deoxy-D-xylulose 5-phosphate + Iminoglycine + Thiocarboxy-[sulfur-carrier protein] <=> 2-[(2R,5Z)-2-Carboxy-4-methylthiazol-5(2H)-ylidene]ethyl phosphate + Sulfur-carrier protein + 2 H2O (R10247, EC 2.8.1.10). Catalysed by thiazole synthase: M6G65_13425.
5. 2-[(2R,5Z)-2-Carboxy-4-methylthiazol-5(2H)-ylidene]ethyl phosphate => 2-(2-Carboxy-4-methylthiazol-5-yl)ethyl phosphate. Reaction R09977. No gene is listed for this step.
6. New starting compound: Aminoimidazole ribotide => 4-Amino-2-methyl-5-(phosphooxymethyl)pyrimidine. Aminoimidazole ribotide + S-Adenosyl-L-methionine <=> 4-Amino-2-methyl-5-(phosphooxymethyl)pyrimidine + 5'-Deoxyadenosine + L-Methionine + Formate + CO (R03472, EC 4.1.99.17). Catalysed by phosphomethylpyrimidine synthase: thiC (M6G65_32340).
7. 4-Amino-2-methyl-5-(phosphooxymethyl)pyrimidine => 4-Amino-5-hydroxymethyl-2-methylpyrimidine diphosphate. ATP + 4-Amino-2-methyl-5-(phosphooxymethyl)pyrimidine <=> ADP + 4-Amino-5-hydroxymethyl-2-methylpyrimidine diphosphate (R04509, EC 2.7.4.7). Catalysed by hydroxymethylpyrimidine/phosphomethylpyrimidine kinase: thiD (M6G65_10665).
8. 4-Amino-5-hydroxymethyl-2-methylpyrimidine diphosphate + 2-(2-Carboxy-4-methylthiazol-5-yl)ethyl phosphate => Thiamin monophosphate. 4-Amino-5-hydroxymethyl-2-methylpyrimidine diphosphate + 2-(2-Carboxy-4-methylthiazol-5-yl)ethyl phosphate <=> Thiamin monophosphate + Diphosphate + CO2 (R10712, EC 2.5.1.3). Catalysed by thiamine-phosphate pyrophosphorylase: thiE (M6G65_10670), M6G65_13420.
9. Thiamin monophosphate => Thiamin diphosphate. ATP + Thiamin monophosphate <=> ADP + Thiamin diphosphate (R00617, EC 2.7.4.16). Catalysed by thiamine-monophosphate kinase: thiL (M6G65_28170).

[Thiamine salvage pathway, HMP/HET => TMP (module M00899, partly present)]
1. 5-(2-Hydroxyethyl)-4-methylthiazole => 4-Methyl-5-(2-phosphooxyethyl)thiazole. Reaction R04448. No gene is listed for this step.
2. New starting compound: 4-Amino-5-hydroxymethyl-2-methylpyrimidine => 4-Amino-2-methyl-5-(phosphooxymethyl)pyrimidine. ATP + 4-Amino-5-hydroxymethyl-2-methylpyrimidine <=> ADP + 4-Amino-2-methyl-5-(phosphooxymethyl)pyrimidine (R03471, EC 2.7.1.49). Catalysed by hydroxymethylpyrimidine/phosphomethylpyrimidine kinase: thiD.
3. 4-Amino-2-methyl-5-(phosphooxymethyl)pyrimidine => 4-Amino-5-hydroxymethyl-2-methylpyrimidine diphosphate. Reaction R04509 (thiD), as in step 7 of module M00895.
4. 4-Amino-5-hydroxymethyl-2-methylpyrimidine diphosphate + 4-Methyl-5-(2-phosphooxyethyl)thiazole => Thiamin monophosphate. 4-Amino-5-hydroxymethyl-2-methylpyrimidine diphosphate + 4-Methyl-5-(2-phosphooxyethyl)thiazole <=> Diphosphate + Thiamin monophosphate (R03223, EC 2.5.1.3). Catalysed by thiamine-phosphate pyrophosphorylase: thiE, M6G65_13420.

[Further reactions]
* Thiamin diphosphate => Thiamin triphosphate. Thiamin diphosphate + ADP <=> Thiamin triphosphate + AMP (R11319, EC 2.7.4.3). Catalysed by adenylate kinase: M6G65_11970.
* Thiamine => 4-Amino-5-hydroxymethyl-2-methylpyrimidine + 5-(2-Hydroxyethyl)-4-methylthiazole. Thiamine + H2O <=> 4-Amino-5-hydroxymethyl-2-methylpyrimidine + 5-(2-Hydroxyethyl)-4-methylthiazole + H+ (R02133, EC 3.5.99.2). Catalysed by thiaminase (transcriptional activator TenA): M6G65_31550.
* 4-Amino-5-aminomethyl-2-methylpyrimidine => 4-Amino-5-hydroxymethyl-2-methylpyrimidine. 4-Amino-5-aminomethyl-2-methylpyrimidine + H2O <=> 4-Amino-5-hydroxymethyl-2-methylpyrimidine + Ammonia (R09993, EC 3.5.99.2). Catalysed by thiaminase (transcriptional activator TenA): M6G65_31550.
* D-Glyceraldehyde 3-phosphate + Pyruvate => 1-Deoxy-D-xylulose 5-phosphate. Pyruvate + D-Glyceraldehyde 3-phosphate <=> 1-Deoxy-D-xylulose 5-phosphate + CO2 (R05636, EC 2.2.1.7). Catalysed by 1-deoxy-D-xylulose-5-phosphate synthase: dxs (M6G65_20550).
